Lipoprotein biosynthesis (diacylglyceryl transfer) in Saccharothrix violaceirubra

Class: Protein modification. Proteins placed by automatic annotation (unreviewed entries).

Member: phosphatidylglycerol--prolipoprotein diacylglyceryl transferase (EC 2.5.1.145). Genes: lgt (F4559_001532, A0A7W7WV51)
  L-cysteinyl-[prolipoprotein] + a 1,2-diacyl-sn-glycero-3-phospho-(1'-sn-glycerol) = an S-1,2-diacyl-sn-glyceryl-L-cysteinyl-[prolipoprotein] + sn-glycerol 1-phosphate + H(+) [RHEA:56712]
